Amino acid metabolism > biosynthesis > aspartate family > aspartate-derived amino acids > methionine > salvage pathway > methylthioribose kinase (MTK)
Brassica oleracea, MapMan bin assignment (PLAZA 5.0)

Identifier: 4.1.2.2.6.4.2
Parent bin: Amino acid metabolism > biosynthesis > aspartate family > aspartate-derived amino acids > methionine > salvage pathway

Genes assigned to this bin (1):
- BolC6t35561H
